A KEGG organism pathway
Organism: Leptidea sinapis (Wood White) (Eukaryotes > Animals > Insects > Lepidoptera)
Genes are placed on KEGG's reference pathway by orthology. The organism may not use every step.

Reaction sequence 1
1) L-Tyrosine <=> 3-(4-Hydroxyphenyl)pyruvate. L-Tyrosine + 2-Oxoglutarate <=> 3-(4-Hydroxyphenyl)pyruvate + L-Glutamate (R00734, EC 2.6.1.1, 2.6.1.5). Catalysed by tyrosine aminotransferase: Tat (126968946); aspartate aminotransferase, cytoplasmic: Got1 (126979439); aspartate aminotransferase, mitochondrial: Got2 (126969248).
2) 3-(4-Hydroxyphenyl)pyruvate => Homogentisate. 3-(4-Hydroxyphenyl)pyruvate + Oxygen <=> Homogentisate + CO2 (R02521, EC 1.13.11.27). Catalysed by 4-hydroxyphenylpyruvate dioxygenase: 126972825, 126972827.
3) Homogentisate => 4-Maleylacetoacetate. Homogentisate + Oxygen <=> 4-Maleylacetoacetate (R02519, EC 1.13.11.5). Catalysed by homogentisate 1,2-dioxygenase: hgo (126965975).
4) 4-Maleylacetoacetate <=> 4-Fumarylacetoacetate (R03181, EC 5.2.1.2). Catalysed by maleylacetoacetate isomerase: GSTz2 (126965742), GSTz1 (126965917).
5) 4-Fumarylacetoacetate => Acetoacetate + Fumarate. Acetoacetate + Fumarate <=> 4-Fumarylacetoacetate + H2O (R01364, EC 3.7.1.2). Catalysed by fumarylacetoacetase: Faa (126967717).

Reaction sequence 2 (genes listed for only part of it)
1) L-Tyrosine => 3,4-Dihydroxy-L-phenylalanine. L-Tyrosine + Oxygen <=> 3,4-Dihydroxy-L-phenylalanine + H2O (R00731, EC 1.14.18.1). Catalysed by tyrosinase: PPO2 (126966588), PPO1 (126975741). Alternatively: Tetrahydrobiopterin + L-Tyrosine + Oxygen <=> 3,4-Dihydroxy-L-phenylalanine + Dihydrobiopterin + H2O (R01815, EC 1.14.16.2). Catalysed by tyrosine 3-monooxygenase: ple (126978466).
2) 3,4-Dihydroxy-L-phenylalanine => Dopamine. 3,4-Dihydroxy-L-phenylalanine <=> Dopamine + CO2 (R02080, EC 4.1.1.28). Catalysed by aromatic-L-amino-acid/L-tryptophan decarboxylase: 126968928, 126968936.
3) Dopamine => L-Noradrenaline. Dopamine + 2 Ascorbate + Oxygen <=> L-Noradrenaline + 2 Monodehydroascorbate + H2O (R02535, EC 1.14.17.1). Catalysed by dopamine beta-monooxygenase: Tbh (126979368).
4) L-Noradrenaline => L-Adrenaline. Reaction R02533. No gene is listed for this step.

Further reactions
3,4-Dihydroxyphenylacetaldehyde => 3,4-Dihydroxyphenylacetate. 3,4-Dihydroxyphenylacetaldehyde + NAD+ + H2O <=> 3,4-Dihydroxyphenylacetate + NADH + H+ (R03300, EC 1.2.1.5). Catalysed by aldehyde dehydrogenase (NAD(P)+): Aldh-III (126972009).
3,4-Dihydroxyphenylacetaldehyde => 3,4-Dihydroxyphenylacetate. 3,4-Dihydroxyphenylacetaldehyde + NADP+ + H2O <=> 3,4-Dihydroxyphenylacetate + NADPH + H+ (R03302, EC 1.2.1.5). Catalysed by aldehyde dehydrogenase (NAD(P)+): Aldh-III.
L-Dopachrome <=> 5,6-Dihydroxyindole-2-carboxylate (R03673, EC 5.3.3.12). Catalysed by dopachrome tautomerase: Y-fb (126973707), Y-fa (126978166).
5,6-Dihydroxyindole => Indole-5,6-quinone. 2 5,6-Dihydroxyindole + Oxygen <=> 2 Indole-5,6-quinone + 2 H2O (R04884, EC 1.14.18.1). Catalysed by tyrosinase: PPO2, PPO1.
L-Tyrosine => Tyramine. L-Tyrosine <=> Tyramine + CO2 (R00736, EC 4.1.1.28). Catalysed by aromatic-L-amino-acid/L-tryptophan decarboxylase: 126968928, 126968936.
4-Hydroxyphenylacetaldehyde <=> 4-Hydroxyphenylacetate. 4-Hydroxyphenylacetaldehyde + NAD+ + H2O <=> 4-Hydroxyphenylacetate + NADH + H+ (R02695, EC 1.2.1.5). Catalysed by aldehyde dehydrogenase (NAD(P)+): Aldh-III.
4-Hydroxyphenylacetaldehyde <=> 4-Hydroxyphenylacetate. 4-Hydroxyphenylacetaldehyde + NADP+ + H2O <=> 4-Hydroxyphenylacetate + NADPH + H+ (R02697, EC 1.2.1.5). Catalysed by aldehyde dehydrogenase (NAD(P)+): Aldh-III.
L-Tyrosine => Dopaquinone. 3,4-Dihydroxy-L-phenylalanine + L-Tyrosine + Oxygen <=> Dopaquinone + 3,4-Dihydroxy-L-phenylalanine + H2O (R02078, EC 1.14.18.1). Catalysed by tyrosinase: PPO2, PPO1.
3-(4-Hydroxyphenyl)pyruvate <=> 2-Hydroxy-3-(4-hydroxyphenyl)propenoate (R03342, EC 5.3.2.1). Catalysed by phenylpyruvate tautomerase: Mif (126974041), 126979101.
3-Methoxy-4-hydroxyphenylacetaldehyde => Homovanillate. 3-Methoxy-4-hydroxyphenylacetaldehyde + NAD+ + H2O <=> Homovanillate + NADH + H+ (R04888, EC 1.2.1.5). Catalysed by aldehyde dehydrogenase (NAD(P)+): Aldh-III.
3-Methoxy-4-hydroxyphenylacetaldehyde => Homovanillate. 3-Methoxy-4-hydroxyphenylacetaldehyde + NADP+ + H2O <=> Homovanillate + NADPH + H+ (R04889, EC 1.2.1.5). Catalysed by aldehyde dehydrogenase (NAD(P)+): Aldh-III.
3,4-Dihydroxymandelaldehyde <=> 3,4-Dihydroxymandelate. 3,4-Dihydroxymandelaldehyde + NAD+ + H2O <=> 3,4-Dihydroxymandelate + NADH + H+ (R04882, EC 1.2.1.5). Catalysed by aldehyde dehydrogenase (NAD(P)+): Aldh-III.
3,4-Dihydroxymandelaldehyde <=> 3,4-Dihydroxymandelate. 3,4-Dihydroxymandelaldehyde + NADP+ + H2O <=> 3,4-Dihydroxymandelate + NADPH + H+ (R04883, EC 1.2.1.5). Catalysed by aldehyde dehydrogenase (NAD(P)+): Aldh-III.
3-Methoxy-4-hydroxyphenylglycolaldehyde => 3-Methoxy-4-hydroxymandelate. 3-Methoxy-4-hydroxyphenylglycolaldehyde + NAD+ + H2O <=> 3-Methoxy-4-hydroxymandelate + NADH + H+ (R04891, EC 1.2.1.5). Catalysed by aldehyde dehydrogenase (NAD(P)+): Aldh-III.
3-Methoxy-4-hydroxyphenylglycolaldehyde => 3-Methoxy-4-hydroxymandelate. 3-Methoxy-4-hydroxyphenylglycolaldehyde + NADP+ + H2O <=> 3-Methoxy-4-hydroxymandelate + NADPH + H+ (R04892, EC 1.2.1.5). Catalysed by aldehyde dehydrogenase (NAD(P)+): Aldh-III.
3,4-Dihydroxyphenylethyleneglycol <=> 3,4-Dihydroxymandelaldehyde. 3,4-Dihydroxyphenylethyleneglycol + NAD+ <=> 3,4-Dihydroxymandelaldehyde + NADH + H+ (R04880, EC 1.1.1.1). Catalysed by S-(hydroxymethyl)glutathione dehydrogenase / alcohol dehydrogenase: Fdh (126966073).

Other genes on the map
126970438: aromatic-L-amino-acid decarboxylase-like [K22329; EC 4.1.1.25]
126970696: aromatic-L-amino-acid decarboxylase-like [K22329; EC 4.1.1.25]

The pathway described above: Tyrosine metabolism - Leptidea sinapis (Wood White)
KEGG pathway lsin00350
Class: Metabolism > Amino acid metabolism

Modules complete in this genome
Tyrosine degradation, tyrosine => homogentisate (M00044)
